Valine, leucine, and isoleucine metabolism in Aureimonas phyllosphaerae L9 753 KACC 16231 DSM 25026
Subsystem of EMBL GEMs Aureimonas phyllosphaerae L9 753 KACC 16231 DSM 25026, a genome-scale metabolic model of Aureimonas phyllosphaerae L9 753 KACC 16231 DSM 25026. It holds 15 reactions and 11 genes.
The model file names no subsystems; reactions are grouped by the subsystem or pathway that their identifiers have in BiGG, VMH, KEGG or MetaCyc, so a group may be only a fragment of its pathway.

1. Acetolactate synthase (ACLS), EC 2.2.1.6
   H+ + 2 Pyruvate -> (S)-2-Acetolactate + CO2  (cytosol)
   Genes: WP_090962273.1 and WP_090962377.1

2. Ketol-acid reductoisomerase (2,3-dihydroxy-3-methylbutanoate) (KARA1), EC 1.1.1.86
   (R)-2,3-Dihydroxy-3-methylbutanoate + NADP+ <-> (S)-2-Acetolactate + H+ + NADPH  (cytosol)
   Genes: WP_090962285.1

3. Dihydroxy-acid dehydratase (2,3-dihydroxy-3-methylbutanoate) (DHAD1), EC 4.2.1.9
   (R)-2,3-Dihydroxy-3-methylbutanoate -> 3-Methyl-2-oxobutanoate + H2O  (cytosol)
   Genes: WP_090964193.1 or WP_090965206.1

4. 2-isopropylmalate synthase (IPPS), EC 2.3.3.13
   3-Methyl-2-oxobutanoate + Acetyl-CoA + H2O -> 3-Carboxy-3-hydroxy-4-methylpentanoate + CoA + H+  (cytosol)
   Genes: WP_090961319.1

5. 2-isopropylmalate hydratase (IPPMIb), EC 4.2.1.33
   2-Isopropylmaleate + H2O <-> 3-Carboxy-3-hydroxy-4-methylpentanoate  (cytosol)
   Genes: WP_090961506.1 or (WP_090961506.1 and WP_090963359.1)

6. Valine transaminase (VALTA), EC 2.6.1.6
   2-Oxoglutarate + L-Valine <-> 3-Methyl-2-oxobutanoate + L-Glutamate  (cytosol)
   Genes: WP_090961008.1

7. Isoleucine transaminase (ILETA), EC 2.6.1.42
   2-Oxoglutarate + L-Isoleucine <-> (S)-3-Methyl-2-oxopentanoate + L-Glutamate  (cytosol)
   Genes: WP_090961008.1

8. Leucine transaminase (irreversible) (LEUTAi), EC 2.6.1.67
   4-Methyl-2-oxopentanoate + L-Glutamate -> 2-Oxoglutarate + L-Leucine  (cytosol)
   Genes: WP_090961008.1

9. 3-isopropylmalate dehydrogenase (IPMD), EC 1.1.1.85
   3-Carboxy-2-hydroxy-4-methylpentanoate + NAD+ -> 3-Carboxy-4-methyl-2-oxopentanoate + H+ + NADH  (cytosol)
   Genes: WP_090963357.1

10. 2-Oxo-4-methyl-3-carboxypentanoate decarboxylation (OMCDC), EC 1.1.1.85
   3-Carboxy-4-methyl-2-oxopentanoate + H+ -> 4-Methyl-2-oxopentanoate + CO2  (cytosol)
   Genes: none (spontaneous)

11. 3-isopropylmalate dehydratase (IPPMIa), EC 4.2.1.33
   3-Carboxy-2-hydroxy-4-methylpentanoate <-> 2-Isopropylmaleate + H2O  (cytosol)
   Genes: WP_090961506.1 or (WP_090961506.1 and WP_090963359.1)

12. L-threonine deaminase (THRD_L), EC 4.3.1.19
   L-Threonine -> 2-Oxobutanoate + Ammonium  (cytosol)
   Genes: WP_090957999.1

13. 2-aceto-2-hydroxybutanoate synthase (ACHBS), EC 2.2.1.6
   2-Oxobutanoate + H+ + Pyruvate -> (S)-2-Aceto-2-hydroxybutanoate + CO2  (cytosol)
   Genes: WP_090962273.1 and WP_090962377.1

14. Ketol-acid reductoisomerase (2-Acetolactate) (KARA2), EC 1.1.1.86
   (S)-2-Aceto-2-hydroxybutanoate + H+ + NADPH <-> (R)-2,3-Dihydroxy-3-methylpentanoate + NADP+  (cytosol)
   Genes: WP_090962285.1

15. Dihydroxy-acid dehydratase (2,3-dihydroxy-3-methylpentanoate) (DHAD2), EC 4.2.1.9
   (R)-2,3-Dihydroxy-3-methylpentanoate -> (S)-3-Methyl-2-oxopentanoate + H2O  (cytosol)
   Genes: WP_090964193.1 or WP_090965206.1

Genes: WP_090962273.1, WP_090962377.1, WP_090964193.1, WP_090965206.1, WP_090961008.1, WP_090963357.1, WP_090961506.1, WP_090963359.1, WP_090961319.1, WP_090962285.1, WP_090957999.1